EMBL GEMs Aromatoleum aromaticum EbN1: Alternate Carbon Metabolism
Organism: Aromatoleum aromaticum EbN1
65 reactions and 64 genes.
The model file names no subsystems; reactions are grouped by the subsystem or pathway that their identifiers have in BiGG, VMH, KEGG or MetaCyc, so a group may be only a fragment of its pathway.

1. Arabinose-5-phosphate isomerase (A5PISO), EC 5.3.1.13
   D-Ribulose 5-phosphate ⇌ D-Arabinose 5-phosphate  (cytosol)
   Genes: WP_041645680.1

2. N-acetylmuramate 6-phosphate hydrolase (ACM6PH), EC 4.2.1.126
   N-acetylmuramate 6-phosphate + H2O → N-Acetyl-D-glucosamine 6-phosphate + D-Lactate  (cytosol)

3. N-acetylmannosamine 6-phosphate epimerase (AMANAPEr), EC 5.1.3.9
   N-Acetyl-D-mannosamine 6-phosphate ⇌ N-Acetyl-D-glucosamine 6-phosphate  (cytosol)

4. Alcohol dehydrogenase (glycerol) (ALCD19), EC 1.1.1.72
   D-Glyceraldehyde + H+ + NADH ⇌ Glycerol + NAD+  (cytosol)
   Genes: WP_011239034.1

5. Glycerol kinase (GLYK), EC 2.7.1.30
   ATP + Glycerol → ADP + Glycerol 3-phosphate + H+  (cytosol)
   Genes: WP_011238336.1

6. Glycerol-3-phosphate dehydrogenase (NADP) (G3PD2), EC 1.1.1.94
   Glycerol 3-phosphate + NADP+ ⇌ Dihydroxyacetone phosphate + H+ + NADPH  (cytosol)
   Genes: WP_041645617.1

7. Aldehyde dehydrogenase (phenylacetaldehyde, NAD) (ALDD19xr), EC 1.2.1.5
   H2O + NAD+ + Phenylacetaldehyde ⇌ 2 H+ + NADH + Phenylacetic acid  (cytosol)
   Genes: WP_011238624.1

8. Phenylacetate-CoA ligase (PACCOAL), EC 6.2.1.30
   ATP + CoA + Phenylacetic acid → AMP + Phenylacetyl-CoA + Diphosphate  (cytosol)
   Genes: WP_011237165.1 or WP_011239043.1

9. Ring 1,2-phenylacetyl-CoA epoxidase (NADPH) (PACCOAE)
   H+ + NADPH + O2 + Phenylacetyl-CoA → H2O + NADP+ + Ring 1,2-epoxyphenylacetyl-CoA  (cytosol)

10. Ring 1,2-epoxyphenylacetyl-CoA isomerase (oxepin-CoA forming) (REPHACCOAI)
   Ring 1,2-epoxyphenylacetyl-CoA ⇌ 2-oxepin-2(3H)-ylideneacetyl-CoA  (cytosol)
   Genes: WP_041647130.1

11. Oxepin-CoA hydrolase/ 3-oxo-5,6-dehydrosuberyl-CoA semialdehyde dehydrogenase (NADP+) (OXCOAHDH)
   2-oxepin-2(3H)-ylideneacetyl-CoA + 2 H2O + NADP+ → 3-oxo-5,6-dehydrosuberyl-CoA + 2 H+ + NADPH  (cytosol)
   Genes: WP_011237391.1

12. 3-oxo-5,6-dehydrosuberyl-CoA thiolase (OXDHCOAT), EC 2.3.1.223
   3-oxo-5,6-dehydrosuberyl-CoA + CoA → 2,3-dehydroadipyl-CoA + Acetyl-CoA  (cytosol)
   Genes: WP_011236874.1 and WP_041647130.1

13. 2,3-dehydroadipyl-CoA hydratase (DHACOAH), EC 4.2.1.17
   2,3-dehydroadipyl-CoA + H2O ⇌ (3S)-3-Hydroxyadipyl-CoA  (cytosol)
   Genes: WP_011236876.1 or WP_041645920.1

14. 3-hydroxyadipyl-CoA dehydrogenase (NAD+) (HADPCOADH3), EC 1.1.1.35
   (3S)-3-Hydroxyadipyl-CoA + NAD+ ⇌ H+ + NADH + 3-Oxoadipyl-CoA  (cytosol)

15. Aldehyde dehydrogenase (acetaldehyde, NAD) (ALDD2x), EC 1.2.1.5
   Acetaldehyde + H2O + NAD+ → Acetate + 2 H+ + NADH  (cytosol)
   Genes: WP_011237081.1 or WP_011237614.1 or WP_011237813.1 or WP_011238428.1 or WP_011238624.1 or WP_011239320.1 or (WP_011238426.1 and WP_011239320.1)

16. Aldehyde dehydrogenase (acetaldehyde, NADP) (ALDD2y), EC 1.2.1.5
   Acetaldehyde + H2O + NADP+ → Acetate + 2 H+ + NADPH  (cytosol)
   Genes: WP_011237081.1 or WP_011238428.1

17. Aldehyde dehydrogenase (propanal, NADP) (ALDD3y)
   H2O + NADP+ + Propanal → 2 H+ + NADPH + Propionate (n-C3:0)  (cytosol)
   Genes: WP_011237081.1 or WP_011238428.1

18. Acetate-CoA ligase (ADP-forming) (ACCOAL), EC 6.2.1.13
   ATP + CoA + Propionate (n-C3:0) → ADP + Phosphate + Propanoyl-CoA  (cytosol)
   Genes: WP_011239058.1 or WP_011239861.1 or WP_041645381.1

19. 2-methylcitrate synthase (MCITS), EC 2.3.3.5
   H2O + Oxaloacetate + Propanoyl-CoA → 2-Methylcitrate + CoA + H+  (cytosol)

20. 2-methylcitrate dehydratase (MCITD), EC 4.2.1.79
   2-Methylcitrate → Cis-2-Methylaconitate + H2O  (cytosol)

21. 2-methylisocitrate dehydratase (MICITDr), EC 4.2.1.99
   Cis-2-Methylaconitate + H2O ⇌ Methylisocitrate  (cytosol)
   Genes: WP_011238791.1 or WP_011238792.1

22. Methylisocitrate lyase (MCITL2), EC 4.1.3.30
   Methylisocitrate ⇌ Pyruvate + Succinate  (cytosol)

23. 3-oxoacid CoA-transferase (Succinyl-CoA: 3-methylbutanoate) (OCOAT2r)
   Succinyl-CoA + 3-Methylbutanoic acid ⇌ Succinate + Isovaleryl-CoA  (cytosol)

24. 4-methyl-2-oxopentaoate dehydrogenase (ferredoxin) (VOR1b)
   4-Methyl-2-oxopentanoate + CoA + Ferredoxin (oxidized form 4:2) ⇌ CO2 + H+ + Isovaleryl-CoA + Ferredoxin (reduced form 4:2)  (cytosol)

25. Butyraldehyde:ferredoxin oxidoreductase (BUTAFDOR)
   Butanal + H2O + Ferredoxin (oxidized form 4:2) ⇌ Butyrate (n-C4:0) + 3 H+ + Ferredoxin (reduced form 4:2)  (cytosol)

26. Phosphate acetyltransferase (PTA2), EC 2.3.1.8
   Phosphate + Propanoyl-CoA → CoA + Propanoyl phosphate  (cytosol)

27. Propionate kinase (PPAKr), EC 2.7.2.15
   ADP + Propanoyl phosphate ⇌ ATP + Propionate (n-C3:0)  (cytosol)
   Genes: WP_011237085.1 or WP_011238639.1

28. Aldehyde dehydrogenase (butanal, NAD) (ALDD4)
   Butanal + H2O + NAD+ → Butyrate (n-C4:0) + 2 H+ + NADH  (cytosol)
   Genes: WP_011237614.1 or WP_011238624.1

29. N-acetyl-D-mannosamine kinase (AMANK), EC 2.7.1.60
   N-Acetyl-D-mannosamine + ATP → N-Acetyl-D-mannosamine 6-phosphate + ADP + H+  (cytosol)
   Genes: WP_011237733.1

30. L-fucose isomerase (ARABDI), EC 5.3.1.3
   D Arabinose ⇌ D-Ribulose  (cytosol)
   Genes: WP_011239468.1

31. 3,5-cyclic-nucleotide phosphodiesterase (CDGUNPD)
   H2O + Cyclic diguanosine monophosphate → H+ + 5-Phosphoguanylyl(3->5)guanosine  (cytosol)
   Genes: WP_011235971.1 or WP_011236626.1 or WP_011236759.1 or WP_011236963.1 or WP_011237051.1 or WP_011237418.1 or WP_011237518.1 or WP_011238163.1 or WP_041646085.1 or WP_049780126.1 or WP_068881127.1

32. Diacetylchitobiose-6-phosphate hydrolase (DC6PH)
   Diacetylchitobiose-6-phosphate + H2O → N-Acetyl-D-glucosamine + N-Acetyl-D-glucosamine 6-phosphate  (cytosol)

33. Beta-fructofuranosidase (FFSD), EC 3.2.1.26
   H2O + Sucrose 6-phosphate → D-Fructose + D-Glucose 6-phosphate  (cytosol)

34. Hexokinase (D-fructose:ATP) (HEX7), EC 2.7.1.4
   ATP + D-Fructose → ADP + D-Fructose 6-phosphate + H+  (cytosol)

35. Mannose-6-phosphate isomerase (MAN6PI), EC 5.3.1.8
   D-Mannose 6-phosphate ⇌ D-Fructose 6-phosphate  (cytosol)
   Genes: WP_011239711.1

36. Formyl-CoA Transferase (FORCT), EC 2.8.3.16
   Formyl-CoA + Oxalate ⇌ Formate + Oxalyl-CoA  (cytosol)
   Genes: WP_011236989.1 or WP_011237523.1 or WP_011238998.1

37. Glycerol-2-phosphate phosphatase (G2PP), EC 3.1.3.19
   Glycerol 2-phosphate + H2O → Glycerol + Phosphate  (cytosol)
   Genes: WP_011239445.1

38. Aldose-1-epimerase (GALM2pp), EC 5.1.3.3
   Beta D-Galactose → D-Galactose  (periplasm)
   Genes: WP_011238564.1

39. Hydroxypyruvate isomerase (HPYRI), EC 5.3.1.22
   Hydroxypyruvate ⇌ 2-Hydroxy-3-oxopropanoate  (cytosol)
   Genes: WP_011238424.1

40. Tartronate semialdehyde reductase (TRSARr), EC 1.1.1.60
   2-Hydroxy-3-oxopropanoate + H+ + NADH ⇌ (R)-Glycerate + NAD+  (cytosol)
   Genes: WP_011238016.1 or WP_041646212.1

41. Lactaldehyde dehydrogenase (LCADi), EC 1.2.1.22
   H2O + L-Lactaldehyde + NAD+ → 2 H+ + L-Lactate + NADH  (cytosol)
   Genes: WP_011237614.1 or WP_011238428.1 or WP_011238624.1 or WP_011239034.1

42. Maltodextrin phosphorylase (maltoheptaose) (MLTP3), EC 2.4.1.1
   Maltoheptaose + Phosphate ⇌ D-Glucose 1-phosphate + Maltohexaose  (cytosol)

43. Maltooligosyltrehalose synthase (maltohexaose) (MOTS3)
   Maltohexaose → Maltotetraosyltrehalose  (cytosol)
   Genes: WP_011239713.1

44. Maltooligosyltrehalose trehalohydrolase (maltotetraosyltrehalose) (MOTH3)
   H2O + Maltotetraosyltrehalose → Maltotetraose + Trehalose  (cytosol)
   Genes: WP_011239714.1

45. Maltooligosyltrehalose synthase (maltotetraose) (MOTS1)
   Maltotetraose → Maltosyltrehalose  (cytosol)
   Genes: WP_011239713.1

46. Maltooligosyltrehalose trehalohydrolase (maltosyltrehalose) (MOTH1)
   H2O + Maltosyltrehalose → Maltose + Trehalose  (cytosol)
   Genes: WP_011239714.1

47. Maltose trehalose isomerase (MTI), EC 5.4.99.16
   Trehalose ⇌ Maltose  (cytosol)
   Genes: WP_011239750.1

48. Methylmalonyl-CoA mutase (MMM)
   Succinyl-CoA → (S)-Methylmalonyl-CoA  (cytosol)
   Genes: WP_011237922.1

49. Methylmalonyl-CoA decarboxylase (MMCD), EC 4.1.1.9
   H+ + (S)-Methylmalonyl-CoA → CO2 + Propanoyl-CoA  (cytosol)

50. Methylmalonyl-CoA epimerase (MME), EC 5.1.99.1
   (R)-Methylmalonyl-CoA ⇌ (S)-Methylmalonyl-CoA  (cytosol)
   Genes: WP_011239001.1

51. Methylmalonyl-CoA mutase (MMM2), EC 5.4.99.2
   Succinyl-CoA → (R)-Methylmalonyl-CoA  (cytosol)
   Genes: WP_011237922.1 or (WP_011236984.1 and WP_011236985.1)

52. Maltooligosyltrehalose synthase (maltoheptaose) (MOTS4)
   Maltoheptaose → Maltopentaosyltrehalose  (cytosol)
   Genes: WP_011239713.1

53. Maltooligosyltrehalose trehalohydrolase (maltopentaosyltrehalose) (MOTH4)
   H2O + Maltopentaosyltrehalose → Maltopentaose + Trehalose  (cytosol)
   Genes: WP_011239714.1

54. Maltooligosyltrehalose synthase (maltopentaose) (MOTS2)
   Maltopentaose → Maltotriosyltrehalose  (cytosol)
   Genes: WP_011239713.1

55. Maltooligosyltrehalose trehalohydrolase (maltotriosyltrehalose) (MOTH2)
   H2O + Maltotriosyltrehalose → Maltotriose + Trehalose  (cytosol)
   Genes: WP_011239714.1

56. Maltodextrin glucosidase (maltotriose) (MLTG1), EC 3.2.1.20
   H2O + Maltotriose → D-Glucose + Maltose  (cytosol)

57. Phosphoglycolate phosphatase (PGLYCP), EC 3.1.3.18
   2-Phosphoglycolate + H2O → Glycolate + Phosphate  (cytosol)
   Genes: WP_011238174.1

58. Glycolate oxidase (GLYCTO2)
   Glycolate + Ubiquinone-8 → Glyoxylate + Ubiquinol-8  (cytosol)
   Genes: (WP_011238354.1 and WP_041646321.1) or (WP_011238354.1 and WP_011238356.1 and WP_041646321.1)

59. Glycolate oxidase (GLYCTO3)
   Glycolate + Menaquinone 8 → Glyoxylate + Menaquinol 8  (cytosol)
   Genes: (WP_011238354.1 and WP_041646321.1) or (WP_011238354.1 and WP_011238356.1 and WP_041646321.1)

60. Glycolate oxidase (GLYCTO4)
   2-Demethylmenaquinone 8 + Glycolate → 2-Demethylmenaquinol 8 + Glyoxylate  (cytosol)
   Genes: (WP_011238354.1 and WP_041646321.1) or (WP_011238354.1 and WP_011238356.1 and WP_041646321.1)

61. Phosphomannomutase (PMANM), EC 5.4.2.8
   D-Mannose 1-phosphate ⇌ D-Mannose 6-phosphate  (cytosol)
   Genes: WP_041645604.1

62. Mannose 6-phosphate phosphatase (MN6PP)
   H2O + D-Mannose 6-phosphate → D-Mannose + Phosphate  (cytosol)
   Genes: WP_011236022.1

63. Hexokinase (D-mannose:ATP) (HEX4), EC 2.7.1.7
   ATP + D-Mannose → ADP + H+ + D-Mannose 6-phosphate  (cytosol)

64. Trehalose-6-phosphate hydrolase (TRE6PH), EC 3.2.1.93
   H2O + Alpha,alpha'-Trehalose 6-phosphate → D-Glucose 6-phosphate + D-Glucose  (cytosol)
   Genes: WP_011239751.1

65. UDPglucose 4-epimerase (UDPG4E), EC 5.1.3.2
   UDPglucose ⇌ UDPgalactose  (cytosol)
   Genes: WP_011236741.1 or WP_011237999.1 or WP_011239137.1